L-histidine degradation into L-glutamate in Sphingobium scionense

Class: Amino-acid degradation. Proteins placed by automatic annotation (unreviewed entries).

Sub-pathway: N-formimidoyl-L-glutamate from L-histidine
Step 1 of 3: histidine ammonia-lyase (EC 4.3.1.3). Genes: hutH (GGQ90_001118, A0A7W6LNK5)
  L-histidine = trans-urocanate + NH4(+) [RHEA:21232]
Step 2 of 3: urocanate hydratase (EC 4.2.1.49). Genes: hutU (GGQ90_001120, A0A7W6LN23)
  4-imidazolone-5-propanoate = trans-urocanate + H2O [RHEA:13101]
Step 3 of 3: imidazolonepropionase (EC 3.5.2.7). Genes: hutI (GGQ90_001117, A0A7W6LMZ0)
  4-imidazolone-5-propanoate + H2O = N-formimidoyl-L-glutamate [RHEA:23660]
